Purine metabolism in Enterococcus hermanniensis DSM 17122
Subsystem of EMBL GEMs Enterococcus hermanniensis DSM 17122, a genome-scale metabolic model of Enterococcus hermanniensis DSM 17122. It holds 4 reactions and 3 genes.
The model file names no subsystems; reactions are grouped by the subsystem or pathway that their identifiers have in BiGG, VMH, KEGG or MetaCyc, so a group may be only a fragment of its pathway.

1. Deoxyadenosine kinase, EC 2.7.1.76
   ATP + Deoxyadenosine → ADP + DAMP + H+  (cytosol)
   Genes: WP_084405577.1

2. Deoxyguanosine kinase, EC 2.7.1.113, 2.7.1.145, 2.7.1.74
   ATP + Deoxyguanosine → ADP + DGMP + H+  (cytosol)

3. Gnnuc, EC 3.2.2.8
   Guanosine + H2O → Guanine + D-Ribose  (cytosol)
   Genes: WP_071857295.1

4. Nucleoside diphosphate kinase  ATPIDP, EC 2.7.4.6
   ATP + IDP → ADP + ITP  (cytosol)
   Genes: WP_071857776.1